# RNA processing > organelle machinery > RNA modification > C-to-U RNA editing > PPR-type RNA editing factor activities > RNA editing factor (PPME)

Organism: Schrenkiella parvula
Source: MapMan bin assignment (PLAZA 5.0)

Genes assigned to this bin (1):
- Sp3g16130

Identifier: 16.11.3.3.4.58
Parent bin: RNA processing > organelle machinery > RNA modification > C-to-U RNA editing > PPR-type RNA editing factor activities
